One subsystem of Gut microbiome atlas model msp_1228, a genome-scale metabolic model of unclassified Clostridiales 1 (metagenomic species pangenome msp_1228): 144 reactions.
The model file names no subsystems; reactions are grouped by the subsystem or pathway that their identifiers have in BiGG, VMH, KEGG or MetaCyc, so a group may be only a fragment of its pathway.

- Cl- [boundary] <=> Cl- [cytosol]. t_Cl, no gene assigned.
- Sulfate [boundary] <=> Sulfate [cytosol]. t_Sulfate, no gene assigned.
- Cu2+ [boundary] <=> Cu2+ [cytosol]. t_Cu2+, no gene assigned.
- Mg [boundary] <=> Mg [cytosol]. t_Mg, no gene assigned.
- Ca2+ [boundary] <=> Ca2+ [cytosol]. t_Ca2+, no gene assigned.
- NH3 [boundary] <=> NH3 [cytosol]. t_NH3, no gene assigned.
- H2O [boundary] <=> H2O [cytosol]. t_H2O, no gene assigned.
- Biomass [boundary] <=> Biomass [cytosol]. t_Biomass, no gene assigned.
- Butyrate [boundary] <=> Butyrate [cytosol]. t_Butyrate, no gene assigned.
- D-Lactate [boundary] <=> D-Lactate [cytosol]. t_D-Lactate, no gene assigned.
- Ethanol [boundary] <=> Ethanol [cytosol]. t_Ethanol, no gene assigned.
- Formate [boundary] <=> Formate [cytosol]. t_Formate, no gene assigned.
- H2 [boundary] <=> H2 [cytosol]. t_H2, no gene assigned.
- Nitrite [boundary] <=> Nitrite [cytosol]. t_Nitrite, no gene assigned.
- Phosphate [boundary] <=> Phosphate [cytosol]. t_Phosphate, no gene assigned.
- Propionate [boundary] <=> Propionate [cytosol]. t_Propionate, no gene assigned.
- O2 [boundary] <=> O2 [cytosol]. t_O2, no gene assigned.
- D-Glucose [boundary] <=> D-Glucose [cytosol]. t_D-Glucose, no gene assigned.
- CO2 [boundary] <=> CO2 [cytosol]. t_CO2, no gene assigned.
- Acetate [boundary] <=> Acetate [cytosol]. t_Acetate, no gene assigned.
- Succinate [boundary] <=> Succinate [cytosol]. t_Succinate, no gene assigned.
- H2S [boundary] <=> H2S [cytosol]. t_H2S, no gene assigned.
- Fe2+ [boundary] <=> Fe2+ [cytosol]. t_Fe2, no gene assigned.
- fe3 [boundary] <=> fe3 [cytosol]. t_fe3, no gene assigned.
- Acetaldehyde [boundary] <=> Acetaldehyde [cytosol]. t_Acetaldehyde, no gene assigned.
- Adenosine [boundary] <=> Adenosine [cytosol]. t_Adenosine, no gene assigned.
- AMP [boundary] <=> AMP [cytosol]. t_AMP, no gene assigned.
- Amylotriose [boundary] <=> Amylotriose [cytosol]. t_Amylotriose, no gene assigned.
- BIOT [boundary] <=> BIOT [cytosol]. t_BIOT, no gene assigned.
- Choline [boundary] <=> Choline [cytosol]. t_Choline, no gene assigned.
- Cytidine [boundary] <=> Cytidine [cytosol]. t_Cytidine, no gene assigned.
- Cytosine [boundary] <=> Cytosine [cytosol]. t_Cytosine, no gene assigned.
- D-Alanine [boundary] <=> D-Alanine [cytosol]. t_DAlanine, no gene assigned.
- Deoxyadenosine [boundary] <=> Deoxyadenosine [cytosol]. t_Deoxyadenosine, no gene assigned.
- Deoxycytidine [boundary] <=> Deoxycytidine [cytosol]. t_Deoxycytidine, no gene assigned.
- Deoxyguanosine [boundary] <=> Deoxyguanosine [cytosol]. t_Deoxyguanosine, no gene assigned.
- Deoxyinosine [boundary] <=> Deoxyinosine [cytosol]. t_Deoxyinosine, no gene assigned.
- Deoxyuridine [boundary] <=> Deoxyuridine [cytosol]. t_Deoxyuridine, no gene assigned.
- D-Ribose [boundary] <=> D-Ribose [cytosol]. t_DRibose, no gene assigned.
- Glycerol [boundary] <=> Glycerol [cytosol]. t_Glycerol, no gene assigned.
- GSH [boundary] <=> GSH [cytosol]. t_GSH, no gene assigned.
- Guanine [boundary] <=> Guanine [cytosol]. t_Guanine, no gene assigned.
- H2S2O3 [boundary] <=> H2S2O3 [cytosol]. t_H2S2O3, no gene assigned.
- Heme [boundary] <=> Heme [cytosol]. t_Heme, no gene assigned.
- Homocysteine [boundary] <=> Homocysteine [cytosol]. t_Homocysteine, no gene assigned.
- HYXN [boundary] <=> HYXN [cytosol]. t_HYXN, no gene assigned.
- Inosine [boundary] <=> Inosine [cytosol]. t_Inosine, no gene assigned.
- LACT [boundary] <=> LACT [cytosol]. t_LACT, no gene assigned.
- L-Alanine [boundary] <=> L-Alanine [cytosol]. t_LAlanine, no gene assigned.
- L-Arabinose [boundary] <=> L-Arabinose [cytosol]. t_LArabinose, no gene assigned.
- L-Arginine [boundary] <=> L-Arginine [cytosol]. t_LArginine, no gene assigned.
- L-Asparagine [boundary] <=> L-Asparagine [cytosol]. t_LAsparagine, no gene assigned.
- L-Aspartate [boundary] <=> L-Aspartate [cytosol]. t_LAspartate, no gene assigned.
- L-Cysteine [boundary] <=> L-Cysteine [cytosol]. t_LCysteine, no gene assigned.
- L-Glutamate [boundary] <=> L-Glutamate [cytosol]. t_LGlutamate, no gene assigned.
- L-Glutamine [boundary] <=> L-Glutamine [cytosol]. t_LGlutamine, no gene assigned.
- L-Histidine [boundary] <=> L-Histidine [cytosol]. t_LHistidine, no gene assigned.
- L-Inositol [boundary] <=> L-Inositol [cytosol]. t_LInositol, no gene assigned.
- L-Isoleucine [boundary] <=> L-Isoleucine [cytosol]. t_LIsoleucine, no gene assigned.
- L-Leucine [boundary] <=> L-Leucine [cytosol]. t_LLeucine, no gene assigned.
- L-Lysine [boundary] <=> L-Lysine [cytosol]. t_LLysine, no gene assigned.
- L-Methionine [boundary] <=> L-Methionine [cytosol]. t_LMethionine, no gene assigned.
- L-Phenylalanine [boundary] <=> L-Phenylalanine [cytosol]. t_LPhenylalanine, no gene assigned.
- L-Threonine [boundary] <=> L-Threonine [cytosol]. t_LThreonine, no gene assigned.
- L-Tryptophan [boundary] <=> L-Tryptophan [cytosol]. t_LTryptophan, no gene assigned.
- L-Tyrosine [boundary] <=> L-Tyrosine [cytosol]. t_LTyrosine, no gene assigned.
- L-Valine [boundary] <=> L-Valine [cytosol]. t_LValine, no gene assigned.
- Maltose [boundary] <=> Maltose [cytosol]. t_Maltose, no gene assigned.
- Niacin [boundary] <=> Niacin [cytosol]. t_Niacin, no gene assigned.
- Ornithine [boundary] <=> Ornithine [cytosol]. t_Ornithine, no gene assigned.
- PPi [boundary] <=> PPi [cytosol]. t_PPi, no gene assigned.
- XAN [boundary] <=> XAN [cytosol]. t_XAN, no gene assigned.
- 5'-Deoxyadenosine [boundary] <=> 5'-Deoxyadenosine [cytosol]. t_5Deoxyadenosine, no gene assigned.
- Acetoacetate [boundary] <=> Acetoacetate [cytosol]. t_Acetoacetate, no gene assigned.
- Cys-Gly [boundary] <=> Cys-Gly [cytosol]. t_CysGly, no gene assigned.
- Glycine [boundary] <=> Glycine [cytosol]. t_Glycine, no gene assigned.
- Glycolaldehyde [boundary] <=> Glycolaldehyde [cytosol]. t_Glycolaldehyde, no gene assigned.
- L-Proline [boundary] <=> L-Proline [cytosol]. t_LProline, no gene assigned.
- Maltohexaose [boundary] <=> Maltohexaose [cytosol]. t_Maltohexaose, no gene assigned.
- Methanol [boundary] <=> Methanol [cytosol]. t_Methanol, no gene assigned.
- Putrescine [boundary] <=> Putrescine [cytosol]. t_Putrescine, no gene assigned.
- Pyridoxal [boundary] <=> Pyridoxal [cytosol]. t_Pyridoxal, no gene assigned.
- Riboflavin [boundary] <=> Riboflavin [cytosol]. t_Riboflavin, no gene assigned.
- Sorbitol [boundary] <=> Sorbitol [cytosol]. t_Sorbitol, no gene assigned.
- Spermidine [boundary] <=> Spermidine [cytosol]. t_Spermidine, no gene assigned.
- Sucrose [boundary] <=> Sucrose [cytosol]. t_Sucrose, no gene assigned.
- Taurine [boundary] <=> Taurine [cytosol]. t_Taurine, no gene assigned.
- Thiamin [boundary] <=> Thiamin [cytosol]. t_Thiamin, no gene assigned.
- Thymidine [boundary] <=> Thymidine [cytosol]. t_Thymidine, no gene assigned.
- TRHL [boundary] <=> TRHL [cytosol]. t_TRHL, no gene assigned.
- Uracil [boundary] <=> Uracil [cytosol]. t_Uracil, no gene assigned.
- Uridine [boundary] <=> Uridine [cytosol]. t_Uridine, no gene assigned.
- Mn2+ [boundary] <=> Mn2+ [cytosol]. t_Mn2+, no gene assigned.
- Formaldehyde [boundary] <=> Formaldehyde [cytosol]. t_Formaldehyde, no gene assigned.
- Fumarate [boundary] <=> Fumarate [cytosol]. t_Fumarate, no gene assigned.
- Oxidized glutathione [boundary] <=> Oxidized glutathione [cytosol]. t_Oxidized glutathione, no gene assigned.
- Adenine [boundary] <=> Adenine [cytosol]. t_Adenine, no gene assigned.
- Nicotinamide [boundary] <=> Nicotinamide [cytosol]. t_Nicotinamide, no gene assigned.
- 4-Hydroxybenzoate [boundary] <=> 4-Hydroxybenzoate [cytosol]. t_4-Hydroxybenzoate, no gene assigned.
- Co2+ [boundary] <=> Co2+ [cytosol]. t_Co2+, no gene assigned.
- D-Glutamate [boundary] <=> D-Glutamate [cytosol]. t_D-Glutamate, no gene assigned.
- Chorismate [boundary] <=> Chorismate [cytosol]. t_Chorismate, no gene assigned.
- Folate [boundary] <=> Folate [cytosol]. t_Folate, no gene assigned.
- N-Acetyl-D-mannosamine [boundary] <=> N-Acetyl-D-mannosamine [cytosol]. t_N-Acetyl-D-mannosamine, no gene assigned.
- Siroheme [boundary] <=> Siroheme [cytosol]. t_Siroheme, no gene assigned.
- Menaquinone 7 [boundary] <=> Menaquinone 7 [cytosol]. t_Menaquinone 7, no gene assigned.
- NADH [cytosol] + 5 H+ [cytosol] + Menaquinone 7 [cytosol] => NAD [cytosol] + mql7 [cytosol] + 4 H+ [extracellularC]. NADH dehydrogenase (menaquinone-7 & 4 protons) (EC 1.6.5.3), no gene assigned.
- NADH [cytosol] + 3 H+ [cytosol] + Menaquinone 7 [cytosol] => NAD [cytosol] + mql7 [cytosol] + 2 H+ [extracellularC]. NADH dehydrogenase (Menaquinone 7 & 2 protons), no gene assigned.
- 2-Demethylmenaquinone 8 [boundary] <=> 2-Demethylmenaquinone 8 [cytosol]. t_2-Demethylmenaquinone 8, no gene assigned.
- NADH [cytosol] + 2-Demethylmenaquinone 8 [cytosol] + H+ [extracellularC] => NAD [cytosol] + 2-Demethylmenaquinol 8 [cytosol]. NADH dehydrogenase (demethylmenaquinone-8 & 3 protons) (periplasm) (EC 1.6.5.3), no gene assigned.
- NADH [cytosol] + 3.8 H+ [cytosol] + 2-Demethylmenaquinone 8 [cytosol] => NAD [cytosol] + 2-Demethylmenaquinol 8 [cytosol] + 2.8 H+ [extracellularC]. NADH dehydrogenase (demethylmenaquinone-8 & 2.8 protons) (EC 1.6.5.3), no gene assigned.
- Menaquinone 8 [boundary] <=> Menaquinone 8 [cytosol]. t_Menaquinone 8, no gene assigned.
- NADH [cytosol] + 4 H+ [cytosol] + Menaquinone 8 [cytosol] => NAD [cytosol] + Menaquinol 8 [cytosol] + 3 H+ [extracellularC]. NADH dehydrogenase (menaquinone-8 & 3 protons) (periplasm) (EC 1.6.5.3), no gene assigned.
- NADH [cytosol] + 3 H+ [cytosol] + Menaquinone 8 [cytosol] => NAD [cytosol] + Menaquinol 8 [cytosol] + 2 H+ [extracellularC]. NADH dehydrogenase (menaquinone-8 & 2 protons) (EC 1.6.5.3), no gene assigned.
- Ubiquinone-8 [boundary] <=> Ubiquinone-8 [cytosol]. t_Ubiquinone-8, no gene assigned.
- 2-Oxobutyrate [boundary] <=> 2-Oxobutyrate [cytosol]. t_2-Oxobutyrate, no gene assigned.
- ABEE [boundary] <=> ABEE [cytosol]. t_ABEE, no gene assigned.
- Glycerol-3-phosphate [boundary] <=> Glycerol-3-phosphate [cytosol]. t_Glycerol-3-phosphate, no gene assigned.
- H+ [boundary] <=> H+ [cytosol]. t_H+, no gene assigned.
- Nicotinamide ribonucleotide [boundary] <=> Nicotinamide ribonucleotide [cytosol]. t_Nicotinamide ribonucleotide, no gene assigned.
- PAN [boundary] <=> PAN [cytosol]. t_PAN, no gene assigned.
- Pyridoxal phosphate [boundary] <=> Pyridoxal phosphate [cytosol]. t_Pyridoxal phosphate, no gene assigned.
- Zn2+ [boundary] <=> Zn2+ [cytosol]. t_Zn2+, no gene assigned.
- 1,2-Diacyl-sn-glycerol dioctadecanoyl [boundary] <=> 1,2-Diacyl-sn-glycerol dioctadecanoyl [cytosol]. t_1,2-Diacyl-sn-glycerol dioctadecanoyl, no gene assigned.
- meso-2,6-Diaminopimelate [boundary] <=> meso-2,6-Diaminopimelate [cytosol]. t_meso-2,6-Diaminopimelate, no gene assigned.
- L-Serine [boundary] <=> L-Serine [cytosol]. t_L-Serine, no gene assigned.
- D-Fructose [boundary] <=> D-Fructose [cytosol]. t_D-Fructose, no gene assigned.
- D-Mannose [boundary] <=> D-Mannose [cytosol]. t_D-Mannose, no gene assigned.
- beta D-Galactose [boundary] <=> beta D-Galactose [cytosol]. t_beta D-Galactose, no gene assigned.
- Arabinan [boundary] <=> Arabinan [cytosol]. t_Arabinan, no gene assigned.
- Starch [boundary] <=> Starch [cytosol]. t_Starch, no gene assigned.
- octanoate [boundary] <=> octanoate [cytosol]. t_octanoate, no gene assigned.
- Melibiose [boundary] <=> Melibiose [cytosol]. t_Melibiose, no gene assigned.
- Amylose [boundary] <=> Amylose [cytosol]. t_Amylose, no gene assigned.
- Melitose [boundary] <=> Melitose [cytosol]. t_Raffinose_Melitose, no gene assigned.
- Isovaleric acid [boundary] <=> Isovaleric acid [cytosol]. t_Isovaleric_acid, no gene assigned.
- H2O2 [boundary] <=> H2O2 [cytosol]. t_H2O2, no gene assigned.
- NO [boundary] <=> NO [cytosol]. t_Nitric_oxide, no gene assigned.
- NADH [cytosol] + 4 H+ [cytosol] + Ubiquinone-8 [cytosol] => NAD [cytosol] + Ubiquinol-8 [cytosol] + 3 H+ [extracellularC]. NADH dehydrogenase (ubiquinone-8 & 3 protons) (periplasm) (EC 1.6.5.3), no gene assigned.
- QH2 [cytosol] => Q [cytosol] + 2 H+ [extracellularC]. NADH:ubiquinone oxidoreductase (EC 1.6.5.3, 1.6.99.3), no gene assigned.
- NADH [cytosol] + 5 H+ [cytosol] + Ubiquinone-8 [cytosol] => NAD [cytosol] + Ubiquinol-8 [cytosol] + 4 H+ [extracellularC]. NADH dehydrogenase (ubiquinone-8 & 4 protons) (EC 1.6.5.3), no gene assigned.
- NADH [cytosol] + 5 H+ [cytosol] + methylmenaquinone 7 [cytosol] => NAD [cytosol] + methymenaquinol 7 [cytosol] + 4 H+ [extracellularC]. NADH dehydrogenase (methylmenaquinone-7 & 4 protons) (EC 1.6.5.3), no gene assigned.
- NADH [cytosol] + 4.5 H+ [cytosol] + Ubiquinone-8 [cytosol] => NAD [cytosol] + Ubiquinol-8 [cytosol] + 3.5 H+ [extracellularC]. NADH dehydrogenase (ubiquinone-8 & 3.5 protons) (EC 1.6.5.3), no gene assigned.
- Sulfite [boundary] <=> Sulfite [cytosol]. t_Sulfite, no gene assigned.

Subsystem: Transport